# Cell cycle organisation > mitosis and meiosis > meiotic recombination > DNA strand exchange > HOP2-MND1 presynaptic filament stabilization complex > component HOP2

Organism: Olea europaea
Source: MapMan bin assignment (PLAZA 5.0)

Genes assigned to this bin (1):
- Oeu033300.1

Identifier: 13.3.5.4.5.2
Parent bin: Cell cycle organisation > mitosis and meiosis > meiotic recombination > DNA strand exchange > HOP2-MND1 presynaptic filament stabilization complex
